Adenosylcobalamin biosynthesis in Novosphingobium umbonatum

Class: Cofactor biosynthesis. Proteins placed by automatic annotation (unreviewed entries).

Sub-pathway: adenosylcobalamin from cob(II)yrinate a,c-diamide
Step 2 of 7: corrinoid adenosyltransferase (EC 2.5.1.17). Genes: EOE18_15765 (A0A437N0H7), cobO (EOE18_07480, A0A437N7S0)
  2 cob(II)alamin + reduced [electron-transfer flavoprotein] + 2 ATP = 2 adenosylcob(III)alamin + 2 triphosphate + oxidized [electron-transfer flavoprotein] + 3 H(+) [RHEA:28671]
  2 cob(II)yrinate a,c diamide + reduced [electron-transfer flavoprotein] + 2 ATP = 2 adenosylcob(III)yrinate a,c-diamide + 2 triphosphate + oxidized [electron-transfer flavoprotein] + 3 H(+) [RHEA:11528]
Step 5 of 7: adenosylcobinamide-phosphate guanylyltransferase (EC 2.7.7.62); adenosylcobinamide kinase (EC 2.7.1.156). Genes: EOE18_07430 (A0A3S2VEC7)
  adenosylcob(III)inamide phosphate + GTP + H(+) = adenosylcob(III)inamide-GDP + diphosphate [RHEA:22712]
  adenosylcob(III)inamide + ATP = adenosylcob(III)inamide phosphate + ADP + H(+) [RHEA:15769]
  adenosylcob(III)inamide + GTP = adenosylcob(III)inamide phosphate + GDP + H(+) [RHEA:15765]
Step 7 of 7: adenosylcobinamide-GDP ribazoletransferase (EC 2.7.8.26). Genes: cobS (EOE18_07450, A0A3S2UTC7)
  alpha-ribazole 5'-phosphate + adenosylcob(III)inamide-GDP = adenosylcob(III)alamin 5'-phosphate + GMP + H(+) [RHEA:23560]
  alpha-ribazole + adenosylcob(III)inamide-GDP = adenosylcob(III)alamin + GMP + H(+) [RHEA:16049]

Not placed at a step:
Other members. Genes: cobD (EOE18_07440, A0A3S2USG7), cobQ (EOE18_07435, A0A3S3TPR8)
